Oxalate degradation in Caballeronia insecticola

Class: Metabolic intermediate degradation. Proteins placed by automatic annotation (unreviewed entries).

Sub-pathway: CO(2) and formate from oxalate
Step 1 of 2: formyl-CoA transferase (EC 2.8.3.16). Genes: frc (BRPE64_BCDS02510, R4X1C8), frc (BRPE64_CCDS05340, R4X3R1)
  formyl-CoA + oxalate = oxalyl-CoA + formate [RHEA:16545]
